One subsystem of EMBL GEMs Puniceibacterium sediminis DSM 29052, a genome-scale metabolic model of Puniceibacterium sediminis DSM 29052: 11 reactions and 10 genes.
The model file names no subsystems; reactions are grouped by the subsystem or pathway that their identifiers have in BiGG, VMH, KEGG or MetaCyc, so a group may be only a fragment of its pathway.

- D-Arabinose 5-phosphate + H2O + Phosphoenolpyruvate => 3-Deoxy-D-manno-octulosonate 8-phosphate + Phosphate in the cytosol. 3-deoxy -D-manno-octulosonic -acid 8-phosphate synthase (EC 2.5.1.55), encoded by WP_089272690.1.
- H2O + 3-Deoxy-D-manno-octulosonate 8-phosphate => 3-Deoxy-D-manno-2-octulosonate + Phosphate in the cytosol. 3-deoxy-manno-octulosonate-8-phosphatase (EC 3.1.3.45), no gene assigned.
- CTP + 3-Deoxy-D-manno-2-octulosonate => CMP-3-deoxy-D-manno-octulosonate + Diphosphate in the cytosol. 3-deoxy-manno-octulosonate cytidylyltransferase (EC 2.7.7.38), encoded by WP_089272688.1.
- CMP-3-deoxy-D-manno-octulosonate + 2,3,2'3'-Tetrakis(beta-hydroxymyristoyl)-D-glucosaminyl-1,6-beta-D-glucosamine 1,4'-bisphosphate => CMP + H+ + KDO-lipid IV(A) in the cytosol. 3-deoxy-D-manno-octulosonic acid transferase (EC 2.4.99.12), encoded by WP_089270432.1.
- CMP-3-deoxy-D-manno-octulosonate + KDO-lipid IV(A) => CMP + H+ + KDO(2)-lipid IV(A) in the cytosol. 3-deoxy-D-manno-octulosonic acid transferase (EC 2.4.99.13), encoded by WP_089270432.1.
- (R)-3-Hydroxytetradecanoyl-[acyl-carrier protein] + UDP-N-acetyl-D-glucosamine <=> Acyl carrier protein + UDP-3-O-(3-hydroxytetradecanoyl)-N-acetylglucosamine in the cytosol. UDP-N-acetylglucosamine acyltransferase (EC 2.3.1.129), encoded by WP_089269602.1 or (WP_089269602.1 and WP_089269757.1).
- H2O + UDP-3-O-(3-hydroxytetradecanoyl)-N-acetylglucosamine => Acetate + UDP-3-O-(3-hydroxytetradecanoyl)-D-glucosamine in the cytosol. UDP-3-O-acetylglucosamine deacetylase (EC 3.5.1.108), encoded by WP_089268704.1.
- (R)-3-Hydroxytetradecanoyl-[acyl-carrier protein] + UDP-3-O-(3-hydroxytetradecanoyl)-D-glucosamine => Acyl carrier protein + H+ + UDP-2,3-bis(3-hydroxytetradecanoyl)glucosamine in the cytosol. UDP-3-O-(3-hydroxymyristoyl)glucosamine acyltransferase (EC 2.3.1.191), encoded by WP_089272461.1.
- 2,3-Bis(3-hydroxytetradecanoyl)-beta-D-glucosaminyl 1-phosphate + UDP-2,3-bis(3-hydroxytetradecanoyl)glucosamine => H+ + Lipid A Disaccharide + UDP in the cytosol. Lipid A disaccaride synthase (EC 2.4.1.182), encoded by WP_089269604.1.
- ATP + Lipid A Disaccharide => ADP + H+ + 2,3,2'3'-Tetrakis(beta-hydroxymyristoyl)-D-glucosaminyl-1,6-beta-D-glucosamine 1,4'-bisphosphate in the cytosol. Tetraacyldisaccharide 4'kinase (EC 2.7.1.130), encoded by WP_089269054.1.
- H2O + UDP-2,3-bis(3-hydroxytetradecanoyl)glucosamine => 2 H+ + 2,3-Bis(3-hydroxytetradecanoyl)-beta-D-glucosaminyl 1-phosphate + UMP in the cytosol. UDP-sugar hydrolase (EC 3.6.1.54), encoded by WP_089271511.1.

Genes: WP_089272688.1, WP_089272690.1, WP_089269604.1, WP_089270432.1, WP_089269054.1, WP_089272461.1, WP_089269602.1, WP_089269757.1, WP_089268704.1, WP_089271511.1

Subsystem: Lipopolysaccharide Biosynthesis / Recycling